MapMan bin: Protein biosynthesis > ribosome biogenesis > ribosome assembly
Species: Aegilops tauschii
Database: MapMan bin assignment (PLAZA 5.0)
Identifier: 17.1.4
Parent bin: Protein biosynthesis > ribosome biogenesis
Child terms with annotated genes: Protein biosynthesis > ribosome biogenesis > ribosome assembly > ribosomal protein arginine N-methyltransferase (PRMT3) (2)

Protein biosynthesis > ribosome biogenesis > ribosome assembly > ribosomal protein arginine N-methyltransferase (PRMT3) (2):
- AET2Gv20302500
- AET2Gv20453000
